One subsystem of 293424.6 (emmamglass/bacterialvaginosis_interactions), a genome-scale metabolic model of uncultured Gardnerella sp.: 10 reactions and 6 genes.
The model file names no subsystems; reactions are grouped by the subsystem or pathway that their identifiers have in BiGG, VMH, KEGG or MetaCyc, so a group may be only a fragment of its pathway.
The model names genes by KEGG entries, such as lhg:JMUB5056_0323. These are probably homologs, not this organism's own genes.

- H2O + GTP -> Formamidopyrimidine nucleoside triphosphate + H+ in the cytosol. Gtp 8,9-Hydrolase (EC 3.5.4.16), encoded by lhg:JMUB5056_0323.
- H2O + Formamidopyrimidine nucleoside triphosphate <-> 2,5-Diaminopyrimidine nucleoside triphosphate + Formate + H+ in the cytosol. Formamidopyrimidine Nucleoside Triphosphate Amidohydrolase (EC 3.5.4.16), encoded by lhg:JMUB5056_0323.
- 2,5-Diaminopyrimidine nucleoside triphosphate <-> 2,5-Diamino-6-(5'-triphosphoryl-3',4'-trihydroxy-2'-oxopentyl)- amino-4-oxopyrimidine in the cytosol. 2,5-Diaminopyrimidine Nucleoside Triphosphate Mutase (EC 3.5.4.16), encoded by lhg:JMUB5056_0323.
- 2,5-Diamino-6-(5'-triphosphoryl-3',4'-trihydroxy-2'-oxopentyl)- amino-4-oxopyrimidine -> 7,8-Dihydroneopterin 3'-triphosphate + H2O in the cytosol. 2-Amino-4-Hydroxy-6-(Erythro-1,2,3-Trihydroxypropyl) Dihydropteridine Triphosphate Hydrolase (EC 3.5.4.16), encoded by lhg:JMUB5056_0323.
- L-Glutamine + Chorismate <-> ADC + L-Glutamate in the cytosol. Aminodeoxychorismate Synthase (EC 2.6.1.85), encoded by rha:RHA1_ro06665.
- Dihydropteroate + ATP + L-Glutamate -> Dihydrofolate + ADP + Phosphate + H+ in the cytosol. 7,8-dihydrofolate synthetase (EC 6.3.2.12, 6.3.2.17), encoded by gva:HMPREF0424_0464.
- Dihydroneopterin <-> Glycolaldehyde + 6-hydroxymethyl dihydropterin in the cytosol. Dihydroneopterin Aldolase (EC 4.1.2.25), encoded by gvg:HMPREF0421_20443.
- 6-hydroxymethyl dihydropterin + ATP <-> 2-Amino-4-hydroxy-6-hydroxymethyl-7-8-dihydropteridinediphosphate + AMP + 2 H+ in the cytosol. 2-amino-4-hydroxy-6-hydroxymethyldihydropteridine diphosphokinase (EC 2.7.6.3), encoded by gva:HMPREF0424_0664 or gvg:HMPREF0421_20443.
- ABEE + 2-Amino-4-hydroxy-6-hydroxymethyl-7-8-dihydropteridinediphosphate -> PPi + Dihydropteroate in the cytosol. (2-amino-4-hydroxy-7,8-dihydropteridin-6-yl)methyl-diphosphate:4-aminobenzoate 2-amino-4-hydroxydihydropteridine-6-methenyltransferase (EC 2.5.1.15), encoded by gva:HMPREF0424_0665.
- ABEE + 6-hydroxymethyl dihydropterin <-> H2O + Dihydropteroate in the cytosol. 2-Amino-4-hydroxy-6-hydroxymethyl-7,8-dihydropteridine:4- (EC 2.5.1.15), encoded by gva:HMPREF0424_0665.

Genes: lhg:JMUB5056_0323, gva:HMPREF0424_0664, gvg:HMPREF0421_20443, gva:HMPREF0424_0464, rha:RHA1_ro06665, gva:HMPREF0424_0665

Subsystem: Folate biosynthesis